# Coenzyme metabolism > iron-sulfur cluster assembly machinery > plastidial SUF system > assembly phase > SUF-SE sulfur transfer complex > cysteine desulfurase activator component SUF-E2/3

Organism: Beta vulgaris subsp. vulgaris
Source: MapMan bin assignment (MapMan store resource 534)

Genes assigned to this bin (2):
- bv6_146980_nfrq
- bv_009200_sruu

Identifier: 7.11.1.1.2.2
Parent bin: Coenzyme metabolism > iron-sulfur cluster assembly machinery > plastidial SUF system > assembly phase > SUF-SE sulfur transfer complex
